Hedgehog signaling pathway - fly - Branchiostoma belcheri (Belcher's lancelet)
KEGG pathway bbel04341
Organism: Branchiostoma belcheri (Belcher's lancelet) (Eukaryotes > Animals > other Chordates > Cephalochordates)
Genes are placed on KEGG's reference pathway by orthology. The organism may not use every step.
Class: Environmental Information Processing > Signal transduction

Hedgehog (Hh) signaling plays essential roles in embryonic development and adult tissue homeostasis. It is first elucidated by genetic studies in Drosophila and the core of the Hh signaling pathway is conserved in evolution. The Hh signaling components include an important complex composed of Cos2, Fu, SuFu and Ci. In the absence of Hh, Ptc inhibits Smo and the complex promotes the formation of the Ci's repressor form CiR. In the presentation of Hh, binding Hh to Ptc relieves Smo repression, which results in Ci's activation and then the increased transcription of Hh target genes in the nucleus.

[Interactions and regulation (reference wiring, genes placed by orthology)]
109462741 [FU] inhibits 109471074 [SUFU].
109475498 [GRK4_5_6] activates 109483131 [SMO] by phosphorylation.
109483558 [PKA] activates 109483131 [SMO] by phosphorylation.
109485296 [CSNK1A]/109463031 [CSNK1G] activates 109483131 [SMO] by phosphorylation.

[Genes]
109470282: glycogen synthase kinase-3 beta-like isoform X1 [K03083; EC 2.7.11.26]
109481387: S-phase kinase-associated protein 1 isoform X1 [K03094]
109464828: cullin-1 isoform X1 [K03347]
109485276: F-box/WD repeat-containing protein 11-like [K03362]
109487751: RING-box protein 1 [K03868; EC 2.3.2.32]
109485809: cullin-3-A-like [K03869]
109483558: cAMP-dependent protein kinase catalytic subunit alpha isoform X1 [K04345; EC 2.7.11.11]
109488141: univin-like [K04662]
109482673: E3 ubiquitin-protein ligase SMURF2-like isoform X1 [K04678; EC 2.3.2.26]
109483131: smoothened [K06226]
109462741: serine\/threonine-protein kinase 36-like [K06228; EC 2.7.11.1]
109471074: suppressor of fused homolog isoform X1 [K06229]
109475498: G protein-coupled receptor kinase 6-like isoform X1 [K08291; EC 2.7.11.16]
109485296: casein kinase I isoform X1 [K08957; EC 2.7.11.1]
109463031: casein kinase I-like isoform X1 [K08958; EC 2.7.11.1]
109479273: homeobox protein engrailed-1-B-like isoform X1 [K09319]
109464841: speckle-type POZ protein-like A [K10523]
109484205: protein dispatched 1 [K24680]
